AGORA2 Eubacterium ventriosum ATCC 27560: Reactions with no subsystem
Organism: Eubacterium ventriosum ATCC 27560
2 reactions and 8 genes.

1. ATP synthase (four protons for one ATP) (ATPS4), EC 3.6.3.14
   ADP [cytosol] + 4 H+ [extracellular space] + phosphate [cytosol] => ATP [cytosol] + H2O [cytosol] + 3 H+ [cytosol]
   Genes: 411463.4.peg.869 and 411463.4.peg.870 and 411463.4.peg.871 and 411463.4.peg.872 and 411463.4.peg.873 and 411463.4.peg.874 and 411463.4.peg.875 and 411463.4.peg.876
   MetaNetX MNXR81785

2. biomass524
   0.020024 acyl carrier protein + 0.016391 Peptidoglycan polymer (n subunits) + 0.31096 L-alanine + 0.020024 S-Adenosyl-L-methionine + 0.22477 L-arginine + 0.17239 L-asparagine + 0.17239 L-aspartate + 40.0531 ATP + 0.020024 calcium(2+) + 0.020024 Chloride + 0.020024 CoA + 0.020024 Co2+ + 0.040362 CTP + 0.020024 Cu2+ + 0.066193 L-cysteine + 0.0098522 dATP + 0.0098522 dCTP + 0.0098522 dGTP + DNA replication + 0.0098522 dTTP + 0.020024 FAD + 0.020024 Fe2+ + 0.020024 Fe3+ + 0.30335 L-glutamine + 0.30335 L-glutamate + 0.47573 Glycine + 0.065512 GTP + 35.2379 H2O + 0.095242 L-histidine + 0.3143 L-isoleucine + 0.020024 potassium + 0.40383 L-leucine + 0.37621 L-lysine + 0.13191 L-methionine + 0.020024 magnesium + 0.020024 Mn2+ + 0.020024 NAD+ + 0.020024 NADP+ + 0.20477 L-phenylalanine + 0.18715 L-proline + Protein biosynthesis + 0.020024 Pyridoxal 5-phosphate + 0.020024 Riboflavin + RNA transcription + 0.25191 L-serine + 0.020024 sulfate + 0.016391 minor teichoic acid (acetylgalactosamine glucose phosphate, n=30) + 0.21715 L-threonine + 0.063336 L-tryptophan + 0.12905 L-tyrosine + 0.016391 Undecaprenyl diphosphate + 0.043607 UTP + 0.35763 L-valine + 0.020024 Zinc => 0.016391 Peptidoglycan polymer (n-1 subunits) + 40 ADP + 0.020024 apoprotein + Produced biomass + 40 H+ + 39.98 phosphate + 0.16341 Diphosphate  (cytosol)

Genes: 411463.4.peg.869, 411463.4.peg.870, 411463.4.peg.871, 411463.4.peg.872, 411463.4.peg.873, 411463.4.peg.874, 411463.4.peg.875, 411463.4.peg.876